GDP-L-fucose biosynthesis via de novo pathway in Rhodovulum bhavnagarense

Class: Nucleotide-sugar biosynthesis. Proteins placed by automatic annotation (unreviewed entries).

Sub-pathway: GDP-L-fucose from GDP-alpha-D-mannose
Step 2 of 2: GDP-L-fucose synthase (EC 1.1.1.271). Genes: fcl (EV663_11759, A0A4R2R841)
  GDP-beta-L-fucose + NADP(+) = GDP-4-dehydro-alpha-D-rhamnose + NADPH + H(+) [RHEA:18885]
